Organism: Clostridium porci. Proteins placed by automatic annotation (unreviewed entries).

Sub-pathway: cob(II)yrinate a,c-diamide from sirohydrochlorin (anaerobic route)
Step 6 of 10: cobalt-precorrin-5B (C(1))-methyltransferase (EC 2.1.1.195). Genes: cbiD (FYJ39_01085, A0A7X2NI70)
  Co-precorrin-5B + S-adenosyl-L-methionine = Co-precorrin-6A + S-adenosyl-L-homocysteine [RHEA:26285]

Sub-pathway: adenosylcobalamin from cob(II)yrinate a,c-diamide
Step 5 of 7: adenosylcobinamide-phosphate guanylyltransferase (EC 2.7.7.62); adenosylcobinamide kinase (EC 2.7.1.156). Genes: FYJ39_01115 (A0A7X2TAT3)
  adenosylcob(III)inamide phosphate + GTP + H(+) = adenosylcob(III)inamide-GDP + diphosphate [RHEA:22712]
  adenosylcob(III)inamide + GTP = adenosylcob(III)inamide phosphate + GDP + H(+) [RHEA:15765]
  adenosylcob(III)inamide + ATP = adenosylcob(III)inamide phosphate + ADP + H(+) [RHEA:15769]
Step 7 of 7: adenosylcobinamide-GDP ribazoletransferase (EC 2.7.8.26). Genes: cobS (FYJ39_01120, A0A7X2TB84)
  alpha-ribazole 5'-phosphate + adenosylcob(III)inamide-GDP = adenosylcob(III)alamin 5'-phosphate + GMP + H(+) [RHEA:23560]
  alpha-ribazole + adenosylcob(III)inamide-GDP = adenosylcob(III)alamin + GMP + H(+) [RHEA:16049]

Not placed at a step:
Other members. Genes: cobM (FYJ39_01090, A0A7X2NHW0), cobD (FYJ39_01130, A0A7X2NI17), cobQ (FYJ39_01140, A0A7X2NI21), FYJ39_01145 (A0A7X2NI23), cbiE (FYJ39_01100, A0A7X2NI57), FYJ39_01095 (A0A7X2NI91), cbiN (FYJ39_19130, A0A7X2NPE6), FYJ39_01125 (A0A7X2TBU3), cbiM (FYJ39_19125, A0A7X2TF44)

Pathway: adenosylcobalamin biosynthesis (cofactor biosynthesis) in Clostridium porci.
